Unassigned in Bacillus altitudinis 41KF2b
Subsystem of AGORA2 Bacillus altitudinis 41KF2b, a genome-scale metabolic model of Bacillus altitudinis 41KF2b, version 2.01. It holds 5 reactions and 7 genes.

reaction | equation | compartment | EC | gene rule | PMID
Propanoate:CoA ligase (AMP-forming) irreversible | ATP + proton + Propionate → Propinol adenylate + Diphosphate | cytosol | - | g.239788.CDS.1363 | -
Propinol Adenylate:Coa Ligase (AMP-Forming) Ec:6.2.1.17 Ec:6.2.1.1 | Propinol adenylate + Coenzyme A ⇌ AMP + proton + Propanoyl-CoA | cytosol | 6.2.1.17 | g.239788.CDS.1363 | -
ATP:(R)-Glycerate 3-Phosphotransferase Ec:2.7.1.31 | ATP + D-glycerate → 3-Phospho-D-glycerate + ADP + proton | cytosol | 2.7.1.31 | g.239788.CDS.3380 or g.239788.CDS.2950 or g.239788.CDS.2153 or g.239788.CDS.2385 or g.239788.CDS.3703 | -
Isocitrate:NADP+ Oxidoreductase (Decarboxylating) Ec:1.1.1.42 | Isocitrate + Nicotinamide adenine dinucleotide phosphate ⇌ oxalatosuccinate(3-) + proton + Nicotinamide adenine dinucleotide phosphate - reduced | cytosol | 1.1.1.42 | g.239788.CDS.1709 | -
Oxalosuccinate:NADP+ Oxidoreductase (Decarboxylating) Ec:1.1.1.42 | oxalatosuccinate(3-) + proton → 2-Oxoglutarate + Carbon dioxide | cytosol | 1.1.1.42 | g.239788.CDS.1709 | -

Genes: g.239788.CDS.1709, g.239788.CDS.1363, g.239788.CDS.3380, g.239788.CDS.2950, g.239788.CDS.2153, g.239788.CDS.2385, g.239788.CDS.3703